Guanine degradation in Bradyrhizobium daqingense

Class: Purine metabolism. Proteins placed by automatic annotation (unreviewed entries).

Sub-pathway: xanthine from guanine
Step 1 of 1: guanine deaminase (EC 3.5.4.3). Genes: IQ17_05476 (A0A562KVG4)
  guanine + H2O + H(+) = xanthine + NH4(+) [RHEA:14665]
